MapMan bin: Redox homeostasis > enzymatic reactive oxygen scavenging > glutathione peroxidase
Species: Elaeis guineensis
Database: MapMan bin assignment (PLAZA 5.0)
Identifier: 10.2.3
Parent bin: Redox homeostasis > enzymatic reactive oxygen scavenging

Genes assigned to this bin (6):
- p5.00_sc00006_p0085
- p5.00_sc00108_p0013
- p5.00_sc00221_p0013
- p5.00_sc00385_p0017
- p5.00_sc00481_p0001
- p5.00_sc01717_p0001
